Pathway: Sulfur metabolism - Brucella vulpis
KEGG pathway bvl00920
Organism: Brucella vulpis (Prokaryotes > Bacteria > Alphaproteobacteria > Brucella)
Genes are placed on KEGG's reference pathway by orthology. The organism may not use every step.
Class: Metabolism > Energy metabolism

Assimilatory sulfate reduction, sulfate => H2S (module M00176, complete in this genome):
(1) Sulfate <=> Adenylyl sulfate. ATP + Sulfate <=> Diphosphate + Adenylyl sulfate (R00529, EC 2.7.7.4). Catalysed by bifunctional enzyme CysN/CysC: BF3285c1_0489; sulfate adenylyltransferase subunit 2: cysD (BF3285c1_0490).
(2) Adenylyl sulfate => 3'-Phosphoadenylyl sulfate. ATP + Adenylyl sulfate <=> ADP + 3'-Phosphoadenylyl sulfate (R00509, EC 2.7.1.25). Catalysed by bifunctional enzyme CysN/CysC: BF3285c1_0489.
(3) 3'-Phosphoadenylyl sulfate => Sulfite. Thioredoxin + 3'-Phosphoadenylyl sulfate <=> Thioredoxin disulfide + Sulfite + Adenosine 3',5'-bisphosphate (R02021, EC 1.8.4.8). Catalysed by phosphoadenosine phosphosulfate reductase: cysH (BF3285c1_0500).
(4) Sulfite <=> Hydrogen sulfide. Hydrogen sulfide + 3 NADP+ + 3 H2O <=> Sulfite + 3 NADPH + 3 H+ (R00858, EC 1.8.1.2). Catalysed by sulfite reductase (NADPH) flavoprotein alpha-component: BF3285c2_0906; sulfite reductase (NADPH) hemoprotein beta-component: cysI (BF3285c1_0501).

Cysteine biosynthesis, serine => cysteine (module M00021, complete in this genome):
(1) L-Serine => O-Acetyl-L-serine. L-Serine + Acetyl-CoA <=> O-Acetyl-L-serine + CoA (R00586, EC 2.3.1.30). Catalysed by serine O-acetyltransferase: cysE (BF3285c1_2074).
(2) O-Acetyl-L-serine + Hydrogen sulfide => L-Cysteine. O-Acetyl-L-serine + Hydrogen sulfide <=> L-Cysteine + Acetate (R00897, EC 2.5.1.47). Catalysed by cysteine synthase: BF3285c1_1866, BF3285c1_0652.

Further reactions:
  3-(Methylthio)propanoyl-CoA => 3-(Methylthio)acryloyl-CoA. 3-(Methylthio)propanoyl-CoA + Acceptor <=> 3-(Methylthio)acryloyl-CoA + Reduced acceptor (R11130, EC 1.3.99.41). Catalysed by 3-(methylsulfanyl)propanoyl-CoA dehydrogenase: BF3285c1_1304, BF3285c2_0336.
  3'-Phosphoadenylyl sulfate => Adenylyl sulfate. 3'-Phosphoadenylyl sulfate + H2O <=> Adenylyl sulfate + Orthophosphate (R00508, EC 3.1.3.7). Catalysed by 3'(2'), 5'-bisphosphate nucleotidase: BF3285c1_0488.
  O-Succinyl-L-homoserine + Hydrogen sulfide => Succinate + L-Homocysteine. O-Succinyl-L-homoserine + Hydrogen sulfide <=> L-Homocysteine + Succinate (R01288, EC 2.5.1.-). Catalysed by O-succinylhomoserine sulfhydrylase: BF3285c1_0374.
  Thiosulfate => Sulfite. Thiosulfate + Cyanide ion <=> Sulfite + Thiocyanate (R01931, EC 2.8.1.1). Catalysed by thiosulfate/3-mercaptopyruvate sulfurtransferase: BF3285c1_1868.
  L-Homoserine => O-Succinyl-L-homoserine. Succinyl-CoA + L-Homoserine <=> CoA + O-Succinyl-L-homoserine (R01777, EC 2.3.1.46). Catalysed by homoserine O-succinyltransferase/O-acetyltransferase: metA (BF3285c2_0039).

Other genes on the map:
  cysP (BF3285c1_2141): sulfate ABC transporter substrate-binding protein [K02048]
  BF3285c1_0576: sulfate ABC transporter substrate-binding protein [K23163]
  BF3285c1_2140: sulfate ABC transporter permease CysW [K02046]
  BF3285c1_0575: sulfate ABC transporter permease CysT [K02046]
  BF3285c1_2139: sulfate ABC transporter permease CysT [K02047]
  BF3285c1_0574: sulfate ABC transporter permease CysW [K02047]
  BF3285c1_0573: ABC transporter, ATP-binding protein [K02045; EC 7.3.2.3]
  BF3285c2_0817: ABC transporter, substrate-binding protein [K15553]
  BF3285c2_0956: extracellular solute-binding protein [K15553]
  BF3285c2_0815: binding-protein-dependent transport system inner membrane protein [K15554]
  BF3285c2_0957: binding-protein-dependent transport system inner membrane protein [K15554]
  BF3285c2_0816: ABC transporter, ATP-binding protein [K15555; EC 7.6.2.14]
  BF3285c2_0958: ABC transporter [K15555; EC 7.6.2.14]

Modules complete in this genome:
  Cysteine biosynthesis, serine => cysteine (M00021)
  Assimilatory sulfate reduction, sulfate => H2S (M00176)
